EMBL GEMs Allosalinactinospora lopnorensis CA15 2: Fatty acid synthesis
Organism: Allosalinactinospora lopnorensis CA15 2
3 reactions and 2 genes.
The model file names no subsystems; reactions are grouped by the subsystem or pathway that their identifiers have in BiGG, VMH, KEGG or MetaCyc, so a group may be only a fragment of its pathway.

reaction | equation | compartment | EC | gene rule | PMID
KAS13: B-ketoacyl synthetase (octadecanoate) | Acetyl-CoA + 23 H+ + 8 Malonyl-CoA + 16 Nicotinamide adenine dinucleotide phosphate - reduced => 8 CO2 + 9 Coenzyme A + 7 H2O + 16 Nicotinamide adenine dinucleotide phosphate + Octadecanoate (n-C18:0) | cytosol | 2.3.1.41 | WP_046468523.1 and WP_046469376.1 | -
KAS17: B-ketoacyl synthetase (n-C18:1) | Acetyl-CoA + 22 H+ + 8 Malonyl-CoA + 15 Nicotinamide adenine dinucleotide phosphate - reduced => 8 CO2 + 9 Coenzyme A + 7 H2O + 15 Nicotinamide adenine dinucleotide phosphate + Octadecenoate (n-C18:1) | cytosol | - | WP_046468523.1 and WP_046469376.1 | -
KAS7: B-ketoacyl synthetase (n-C16:1) | Acetyl-CoA + 19 H+ + 7 Malonyl-CoA + 13 Nicotinamide adenine dinucleotide phosphate - reduced => 7 CO2 + 8 Coenzyme A + 6 H2O + Hexadecenoate (n-C16:1) + 13 Nicotinamide adenine dinucleotide phosphate | cytosol | - | WP_046468523.1 and WP_046469376.1 | -